Organism: Chlamydomonas reinhardtii
Source: MapMan bin assignment (PLAZA 5.0)

Plastidial (1):
CHLRE_01g027150v5

MapMan bin: RNA processing > organelle machinery > pre-mRNA splicing
Identifier: 16.11.4
Parent bin: RNA processing > organelle machinery
Child terms with annotated genes: RNA processing > organelle machinery > pre-mRNA splicing > plastidial RNA splicing (1)
